Pathway: Thiamine metabolism - Gavia stellata (red-throated loon)
KEGG pathway gste00730
Organism: Gavia stellata (red-throated loon) (Eukaryotes > Animals > Birds > other Neoaves)
The steps and any description are KEGG's general ones. This genome's genes are matched to them by orthology.
Only part of this genome's gene assignments is listed here.
Class: Metabolism > Metabolism of cofactors and vitamins

[Reactions]
- Thiamin monophosphate => Thiamine. Thiamin monophosphate + H2O <=> Thiamine + Orthophosphate (R02135, EC 3.1.3.2). Catalysed by low molecular weight phosphotyrosine protein phosphatase: ACP1 (104252160).
- Thiamin diphosphate => Thiamin monophosphate. Thiamin diphosphate + H2O <=> Thiamin monophosphate + Orthophosphate (R00615, EC 3.6.1.15). Catalysed by nucleoside-triphosphatase: NTPCR (104252584).
- Thiamin diphosphate => Thiamin triphosphate. Thiamin diphosphate + ADP <=> Thiamin triphosphate + AMP (R11319, EC 2.7.4.3). Catalysed by adenylate kinase: AK7 (104250609), AK8 (104252132), AK1 (104253733), AK5 (104254768), AK4 (104255589), AK2 (104257919).
- [Enzyme]-cysteine + L-Cysteine => [Enzyme]-S-sulfanylcysteine. [Enzyme]-cysteine + L-Cysteine <=> [Enzyme]-S-sulfanylcysteine + L-Alanine (R07460, EC 2.8.1.7). Catalysed by cysteine desulfurase: NFS1 (104263821).
